MapMan bin: Protein modification > glycosylation > N-linked glycosylation > dolichol-phosphate-linked oligosaccharide precursor assembly > alpha-1,3/1,6-mannosyltransferase (ALG2)
Species: Triticum aestivum
Database: MapMan bin assignment (PLAZA 5.0)
Identifier: 18.1.1.4.4
Parent bin: Protein modification > glycosylation > N-linked glycosylation > dolichol-phosphate-linked oligosaccharide precursor assembly

Genes assigned to this bin (3):
- LOC123190372 (alpha-1,3/1,6-mannosyltransferase ALG2)
- LOC123054521 (alpha-1,3/1,6-mannosyltransferase ALG2)
- LOC123046653 (alpha-1,3/1,6-mannosyltransferase ALG2)
